Pathway: Thiamine metabolism - Gordonia otitidis
KEGG pathway goi00730
Organism: Gordonia otitidis (Prokaryotes > Bacteria > Actinomycetota > Gordonia)
Projected from a reference pathway through KEGG orthologs, so not all of it need apply to this organism.
Class: Metabolism > Metabolism of cofactors and vitamins

Thiamine biosynthesis, prokaryotes, AIR (+ DXP/glycine) => TMP/TPP (module M00895, partly present):
1. Sulfur-carrier protein => Adenylyl-[sulfur-carrier protein]. Reaction R07459. No gene is listed for this step.
2. Adenylyl-[sulfur-carrier protein] => Thiocarboxy-[sulfur-carrier protein]. Reaction R07461. No gene is listed for this step.
3. New starting compound: Glycine => Iminoglycine. Glycine + Oxygen <=> Iminoglycine + Hydrogen peroxide (R07463, EC 1.4.3.19). Catalysed by glycine oxidase: LK459_11240.
4. 1-Deoxy-D-xylulose 5-phosphate + Iminoglycine + Thiocarboxy-[sulfur-carrier protein] => 2-[(2R,5Z)-2-Carboxy-4-methylthiazol-5(2H)-ylidene]ethyl phosphate. 1-Deoxy-D-xylulose 5-phosphate + Iminoglycine + Thiocarboxy-[sulfur-carrier protein] <=> 2-[(2R,5Z)-2-Carboxy-4-methylthiazol-5(2H)-ylidene]ethyl phosphate + Sulfur-carrier protein + 2 H2O (R10247, EC 2.8.1.10). Catalysed by thiazole synthase: LK459_11250.
5. 2-[(2R,5Z)-2-Carboxy-4-methylthiazol-5(2H)-ylidene]ethyl phosphate => 2-(2-Carboxy-4-methylthiazol-5-yl)ethyl phosphate. Reaction R09977. No gene is listed for this step.
6. New starting compound: Aminoimidazole ribotide => 4-Amino-2-methyl-5-(phosphooxymethyl)pyrimidine. Aminoimidazole ribotide + S-Adenosyl-L-methionine <=> 4-Amino-2-methyl-5-(phosphooxymethyl)pyrimidine + 5'-Deoxyadenosine + L-Methionine + Formate + CO (R03472, EC 4.1.99.17). Catalysed by phosphomethylpyrimidine synthase: thiC (LK459_06335).
7. 4-Amino-2-methyl-5-(phosphooxymethyl)pyrimidine => 4-Amino-5-hydroxymethyl-2-methylpyrimidine diphosphate. ATP + 4-Amino-2-methyl-5-(phosphooxymethyl)pyrimidine <=> ADP + 4-Amino-5-hydroxymethyl-2-methylpyrimidine diphosphate (R04509, EC 2.7.4.7). Catalysed by hydroxymethylpyrimidine/phosphomethylpyrimidine kinase: thiD (LK459_06340).
8. 4-Amino-5-hydroxymethyl-2-methylpyrimidine diphosphate + 2-(2-Carboxy-4-methylthiazol-5-yl)ethyl phosphate => Thiamin monophosphate. 4-Amino-5-hydroxymethyl-2-methylpyrimidine diphosphate + 2-(2-Carboxy-4-methylthiazol-5-yl)ethyl phosphate <=> Thiamin monophosphate + Diphosphate + CO2 (R10712, EC 2.5.1.3). Catalysed by thiamine-phosphate pyrophosphorylase: thiE (LK459_11235).
9. Thiamin monophosphate => Thiamin diphosphate. ATP + Thiamin monophosphate <=> ADP + Thiamin diphosphate (R00617, EC 2.7.4.16). Catalysed by thiamine-monophosphate kinase: thiL (LK459_18375).

Thiamine salvage pathway, HMP/HET => TMP (module M00899, partly present):
1. 5-(2-Hydroxyethyl)-4-methylthiazole => 4-Methyl-5-(2-phosphooxyethyl)thiazole. Reaction R04448. No gene is listed for this step.
2. New starting compound: 4-Amino-5-hydroxymethyl-2-methylpyrimidine => 4-Amino-2-methyl-5-(phosphooxymethyl)pyrimidine. ATP + 4-Amino-5-hydroxymethyl-2-methylpyrimidine <=> ADP + 4-Amino-2-methyl-5-(phosphooxymethyl)pyrimidine (R03471, EC 2.7.1.49). Catalysed by hydroxymethylpyrimidine/phosphomethylpyrimidine kinase: thiD.
3. 4-Amino-2-methyl-5-(phosphooxymethyl)pyrimidine => 4-Amino-5-hydroxymethyl-2-methylpyrimidine diphosphate. Reaction R04509 (thiD), as in step 7 of module M00895.
4. 4-Amino-5-hydroxymethyl-2-methylpyrimidine diphosphate + 4-Methyl-5-(2-phosphooxyethyl)thiazole => Thiamin monophosphate. 4-Amino-5-hydroxymethyl-2-methylpyrimidine diphosphate + 4-Methyl-5-(2-phosphooxyethyl)thiazole <=> Diphosphate + Thiamin monophosphate (R03223, EC 2.5.1.3). Catalysed by thiamine-phosphate pyrophosphorylase: thiE.

Further reactions:
- Thiamin monophosphate => Thiamine. Thiamin monophosphate + H2O <=> Thiamine + Orthophosphate (R02135, EC 3.1.3.1, 3.1.3.100). Catalysed by alkaline phosphatase: phoA (LK459_21195); ribosome biogenesis GTPase / thiamine phosphate phosphatase: rsgA (LK459_16615).
- Thiamin diphosphate => Thiamin monophosphate. Thiamin diphosphate + H2O <=> Thiamin monophosphate + Orthophosphate (R00615, EC 3.6.1.-). Catalysed by ribosome biogenesis GTPase / thiamine phosphate phosphatase: rsgA.
- Thiamin diphosphate => Thiamin triphosphate. Thiamin diphosphate + ADP <=> Thiamin triphosphate + AMP (R11319, EC 2.7.4.3). Catalysed by adenylate kinase: LK459_16285.
- D-Glyceraldehyde 3-phosphate + Pyruvate => 1-Deoxy-D-xylulose 5-phosphate. Pyruvate + D-Glyceraldehyde 3-phosphate <=> 1-Deoxy-D-xylulose 5-phosphate + CO2 (R05636, EC 2.2.1.7). Catalysed by 1-deoxy-D-xylulose-5-phosphate synthase: dxs (LK459_22595).
- [Enzyme]-cysteine + L-Cysteine => [Enzyme]-S-sulfanylcysteine. [Enzyme]-cysteine + L-Cysteine <=> [Enzyme]-S-sulfanylcysteine + L-Alanine (R07460, EC 2.8.1.7). Catalysed by cysteine desulfurase: LK459_08840, LK459_18120.
